L-methionine biosynthesis via de novo pathway in Imtechella halotolerans K1

Class: Amino-acid biosynthesis. Proteins placed by automatic annotation (unreviewed entries).

Sub-pathway: L-homocysteine from O-succinyl-L-homoserine
Step 1 of 1. Genes: metZ (W5A_02670, I0WKH5)
  O-succinyl-L-homoserine + hydrogen sulfide = L-homocysteine + succinate [RHEA:27826]

Sub-pathway: L-homoserine from L-aspartate
Step 1 of 3: aspartate kinase (EC 2.7.2.4). Genes: W5A_03239 (I0WHQ8)
  L-aspartate + ATP = 4-phospho-L-aspartate + ADP [RHEA:23776]
Step 1 of 3: aspartate kinase (EC 2.7.2.4); homoserine dehydrogenase (EC 1.1.1.3). Genes: W5A_06346 (I0WG44), W5A_02665 (I0WKH4)
  L-aspartate + ATP = 4-phospho-L-aspartate + ADP [RHEA:23776]
  L-homoserine + NAD(+) = L-aspartate 4-semialdehyde + NADH + H(+) [RHEA:15757]
  L-homoserine + NADP(+) = L-aspartate 4-semialdehyde + NADPH + H(+) [RHEA:15761]
Step 2 of 3: aspartate-semialdehyde dehydrogenase (EC 1.2.1.11). Genes: asd (W5A_01060, I0WJK3)
  L-aspartate 4-semialdehyde + phosphate + NADP(+) = 4-phospho-L-aspartate + NADPH + H(+) [RHEA:24284]

Sub-pathway: L-methionine from L-homocysteine (MetH route)
Step 1 of 1: methionine synthase (EC 2.1.1.13). Genes: W5A_02705 (I0WKI2)
  (6S)-5-methyl-5,6,7,8-tetrahydrofolate + L-homocysteine = (6S)-5,6,7,8-tetrahydrofolate + L-methionine [RHEA:11172]
